Type III secretion system in Psychromonas ingrahamii 37

Genome GCF_000015285.1 (Gammaproteobacteria); 5 of 37 orthologous groups present.

- MltE, Lytic murein transglycosylase or regulatory protein (may contain LysM/invasin domain), includes type III secretion system proteins IagB/IpgF/YsaH (COG0741): PING_RS01585 (WP_011768718.1, 637 aa), PING_RS01950 (WP_011768788.1, 215 aa), PING_RS02625 (WP_011768913.1, 524 aa)
- SctL, Flagellar biosynthesis/Type III secretion system stator protein FliH/YscL/OrgB/HrpE, SctL family (COG1317): PING_RS18395 (WP_011771794.1, 225 aa)
- SctN, Flagellar biosynthesis/Type III secretion system ATPase FliI/YscN/InvC/EscN, SctN family (COG1157): PING_RS18390 (WP_011771793.1, 436 aa)
- SctQ, Flagellar biosynthesis/Type III secretion system protein FliN/YscQ/SpaO/HrcQ, SctQ family (COG1886): PING_RS18540 (WP_011771823.1, 120 aa)
- YopM, Type III secretion system effector YopM, contains leucine-rich repeats (COG4886): PING_RS12110 (WP_011770650.1, 414 aa)
Not found in this genome: FlgN (COG3418), LcrH (COG6021), LcrQ (COG6030), SctA (COG6009), SctB (COG6010), SctD (COG6011), SctE (COG5613), SctF (COG6012), SctG (COG3126), SctI (COG6013), SctJ (COG4669), SctK (COG6014), SctO (COG6015), SctP (COG6016), SctR (COG4790), SctS (COG4794), SctT (COG4791), SctU (COG4792), SctV (COG4789), SctW (COG6017), SycN (COG6023), TyeA (COG6024), YlqH (COG2257), YopE (COG6025), YopH (COG5599), YopP (COG6026), YopR (COG6028), YopT (COG6029), YscB (COG6020), YscE (COG6019), YscG (COG6018), YscX (COG6022)
